CTP biosynthesis via de novo pathway in Bacillus gobiensis

Class: Pyrimidine metabolism. Proteins placed by automatic annotation (unreviewed entries).

Sub-pathway: UDP from UMP (UMPK route)
Step 1 of 1: UMP kinase (EC 2.7.4.22). Genes: pyrH (AM592_05350, A0A0M3R9A2), pyrH (AM592_02275, A0A0M4FV78)
  UMP + ATP = UDP + ADP [RHEA:24400]

Sub-pathway: CTP from UDP
Step 2 of 2: CTP synthase (glutamine hydrolyzing) (EC 6.3.4.2). Genes: pyrG (AM592_15095, A0A0M3RA88)
  UTP + L-glutamine + ATP + H2O = CTP + L-glutamate + ADP + phosphate + 2 H(+) [RHEA:26426]
  L-glutamine + H2O = L-glutamate + NH4(+) [RHEA:15889]
  UTP + NH4(+) + ATP = CTP + ADP + phosphate + 2 H(+) [RHEA:16597]
